Glycolysis in Auraticoccus monumenti

Class: Carbohydrate degradation. Proteins placed by automatic annotation (unreviewed entries).

Sub-pathway: D-glyceraldehyde 3-phosphate and glycerone phosphate from D-glucose
Step 2 of 4: glucose-6-phosphate isomerase (EC 5.3.1.9). Genes: pgi (SAMN04489747_1137, A0A1G6VH40), SAMN04489747_2661 (A0A1G7ALN3)
  alpha-D-glucose 6-phosphate = beta-D-fructose 6-phosphate [RHEA:11816]
Step 3 of 4: diphosphate--fructose-6-phosphate 1-phosphotransferase (EC 2.7.1.90). Genes: pfp (SAMN04489747_3122, A0A1G7C1P0)
  beta-D-fructose 6-phosphate + diphosphate = beta-D-fructose 1,6-bisphosphate + phosphate + H(+) [RHEA:13613]
Step 4 of 4: fructose-bisphosphate aldolase (EC 4.1.2.13). Genes: SAMN04489747_1328 (A0A1G6W4Y4)
  beta-D-fructose 1,6-bisphosphate = D-glyceraldehyde 3-phosphate + dihydroxyacetone phosphate [RHEA:14729]

Sub-pathway: D-glyceraldehyde 3-phosphate from glycerone phosphate
Step 1 of 1: triose-phosphate isomerase (EC 5.3.1.1). Genes: SAMN04489747_0865 (A0A1G6UGS5), tpiA (SAMN04489747_3604, A0A1G7DH41)
  D-glyceraldehyde 3-phosphate = dihydroxyacetone phosphate [RHEA:18585]

Sub-pathway: pyruvate from D-glyceraldehyde 3-phosphate
Step 2 of 5: phosphoglycerate kinase (EC 2.7.2.3). Genes: pgk (SAMN04489747_3605, A0A1G7DH73)
  (2R)-3-phosphoglycerate + ATP = (2R)-3-phospho-glyceroyl phosphate + ADP [RHEA:14801]
Step 3 of 5: phosphoglycerate mutase (2,3-diphosphoglycerate-dependent) (EC 5.4.2.11); phosphoglycerate mutase (2,3-diphosphoglycerate-independent) (EC 5.4.2.12). Genes: gpmA (SAMN04489747_2291, A0A1G6ZJ64)
  (2R)-2-phosphoglycerate = (2R)-3-phosphoglycerate [RHEA:15901]
Step 4 of 5: phosphopyruvate hydratase (EC 4.2.1.11). Genes: eno (SAMN04489747_2094, A0A1G6YTC4)
  (2R)-2-phosphoglycerate = phosphoenolpyruvate + H2O [RHEA:10164]
Step 5 of 5: pyruvate kinase (EC 2.7.1.40). Genes: SAMN04489747_3637 (A0A1G7DKZ5)
  pyruvate + ATP = phosphoenolpyruvate + ADP + H(+) [RHEA:18157]
